# Fatty acid degradation - Acanthisitta chloris (rifleman)
KEGG pathway achl00071
Organism: Acanthisitta chloris (rifleman) (Eukaryotes > Animals > Birds > Passeriformes)
The steps and any description are KEGG's general ones. This genome's genes are matched to them by orthology.
Class: Metabolism > Lipid metabolism

beta-Oxidation (module M00087, complete in this genome):
1) Palmitoyl-CoA => trans-Hexadec-2-enoyl-CoA. Palmitoyl-CoA + FAD <=> trans-Hexadec-2-enoyl-CoA + FADH2 (R01279, EC 1.3.3.6, 1.3.8.7, 1.3.8.8). Catalysed by acyl-CoA oxidase: ACOX3 (103798503), ACOX1 (103808449); acyl-CoA dehydrogenase: ACADM (103804802); long-chain-acyl-CoA dehydrogenase: ACADL (103797969).
2) trans-Hexadec-2-enoyl-CoA <=> (S)-3-Hydroxyhexadecanoyl-CoA. (S)-3-Hydroxyhexadecanoyl-CoA <=> trans-Hexadec-2-enoyl-CoA + H2O (R04738, EC 4.2.1.17). Catalysed by enoyl-CoA hydratase: ECHS1 (103809630); enoyl-CoA hydratase / 3-hydroxyacyl-CoA dehydrogenase / 3,2-trans-enoyl-CoA isomerase: EHHADH (103804661); enoyl-CoA hydratase / long-chain 3-hydroxyacyl-CoA dehydrogenase: HADHA (103811379).
3) (S)-3-Hydroxyhexadecanoyl-CoA <=> 3-Oxopalmitoyl-CoA. (S)-3-Hydroxyhexadecanoyl-CoA + NAD+ <=> 3-Oxopalmitoyl-CoA + NADH + H+ (R04737, EC 1.1.1.211, 1.1.1.35). Catalysed by 3-hydroxyacyl-CoA dehydrogenase: HADH (103808311); enoyl-CoA hydratase / 3-hydroxyacyl-CoA dehydrogenase / 3,2-trans-enoyl-CoA isomerase: EHHADH; enoyl-CoA hydratase / long-chain 3-hydroxyacyl-CoA dehydrogenase: HADHA.
4) 3-Oxopalmitoyl-CoA <=> Tetradecanoyl-CoA + Acetyl-CoA. Tetradecanoyl-CoA + Acetyl-CoA <=> CoA + 3-Oxopalmitoyl-CoA (R03991, EC 2.3.1.16). Catalysed by acetyl-CoA acyltransferase 2: ACAA2 (103802382); acetyl-CoA acyltransferase: HADHB (103805354); acetyl-CoA acyltransferase 1: ACAA1 (103807400).
5) Tetradecanoyl-CoA => trans-Tetradec-2-enoyl-CoA. Tetradecanoyl-CoA + FAD <=> trans-Tetradec-2-enoyl-CoA + FADH2 (R03990, EC 1.3.3.6, 1.3.8.7, 1.3.8.8). Catalysed by acyl-CoA oxidase: ACOX3, ACOX1; acyl-CoA dehydrogenase: ACADM; long-chain-acyl-CoA dehydrogenase: ACADL.
6) trans-Tetradec-2-enoyl-CoA <=> (S)-3-Hydroxytetradecanoyl-CoA. (S)-3-Hydroxytetradecanoyl-CoA <=> trans-Tetradec-2-enoyl-CoA + H2O (R04740, EC 4.2.1.17). Catalysed by enoyl-CoA hydratase: ECHS1; enoyl-CoA hydratase / 3-hydroxyacyl-CoA dehydrogenase / 3,2-trans-enoyl-CoA isomerase: EHHADH; enoyl-CoA hydratase / long-chain 3-hydroxyacyl-CoA dehydrogenase: HADHA.
7) (S)-3-Hydroxytetradecanoyl-CoA <=> 3-Oxotetradecanoyl-CoA. (S)-3-Hydroxytetradecanoyl-CoA + NAD+ <=> 3-Oxotetradecanoyl-CoA + NADH (R04739, EC 1.1.1.211, 1.1.1.35). Catalysed by 3-hydroxyacyl-CoA dehydrogenase: HADH; enoyl-CoA hydratase / 3-hydroxyacyl-CoA dehydrogenase / 3,2-trans-enoyl-CoA isomerase: EHHADH; enoyl-CoA hydratase / long-chain 3-hydroxyacyl-CoA dehydrogenase: HADHA.
8) 3-Oxotetradecanoyl-CoA <=> Lauroyl-CoA + Acetyl-CoA. Lauroyl-CoA + Acetyl-CoA <=> CoA + 3-Oxotetradecanoyl-CoA (R03858, EC 2.3.1.16). Catalysed by acetyl-CoA acyltransferase 2: ACAA2; acetyl-CoA acyltransferase: HADHB; acetyl-CoA acyltransferase 1: ACAA1.
9) Lauroyl-CoA => 2-trans-Dodecenoyl-CoA. Lauroyl-CoA + FAD <=> 2-trans-Dodecenoyl-CoA + FADH2 (R03857, EC 1.3.3.6, 1.3.8.7, 1.3.8.8). Catalysed by acyl-CoA oxidase: ACOX3, ACOX1; acyl-CoA dehydrogenase: ACADM; long-chain-acyl-CoA dehydrogenase: ACADL.
10) 2-trans-Dodecenoyl-CoA <=> (S)-3-Hydroxydodecanoyl-CoA. (S)-3-Hydroxydodecanoyl-CoA <=> 2-trans-Dodecenoyl-CoA + H2O (R04170, EC 4.2.1.17). Catalysed by enoyl-CoA hydratase: ECHS1; enoyl-CoA hydratase / 3-hydroxyacyl-CoA dehydrogenase / 3,2-trans-enoyl-CoA isomerase: EHHADH; enoyl-CoA hydratase / long-chain 3-hydroxyacyl-CoA dehydrogenase: HADHA.
11) (S)-3-Hydroxydodecanoyl-CoA <=> 3-Oxododecanoyl-CoA. (S)-3-Hydroxydodecanoyl-CoA + NAD+ <=> 3-Oxododecanoyl-CoA + NADH + H+ (R04741, EC 1.1.1.211, 1.1.1.35). Catalysed by 3-hydroxyacyl-CoA dehydrogenase: HADH; enoyl-CoA hydratase / 3-hydroxyacyl-CoA dehydrogenase / 3,2-trans-enoyl-CoA isomerase: EHHADH; enoyl-CoA hydratase / long-chain 3-hydroxyacyl-CoA dehydrogenase: HADHA.
12) 3-Oxododecanoyl-CoA <=> Decanoyl-CoA + Acetyl-CoA. Decanoyl-CoA + Acetyl-CoA <=> CoA + 3-Oxododecanoyl-CoA (R04742, EC 2.3.1.16). Catalysed by acetyl-CoA acyltransferase 2: ACAA2; acetyl-CoA acyltransferase: HADHB; acetyl-CoA acyltransferase 1: ACAA1.
13) Decanoyl-CoA => trans-Dec-2-enoyl-CoA. Decanoyl-CoA + FAD <=> trans-Dec-2-enoyl-CoA + FADH2 (R04754, EC 1.3.3.6, 1.3.8.7, 1.3.8.8). Catalysed by acyl-CoA oxidase: ACOX3, ACOX1; acyl-CoA dehydrogenase: ACADM; long-chain-acyl-CoA dehydrogenase: ACADL.
14) trans-Dec-2-enoyl-CoA <=> (S)-Hydroxydecanoyl-CoA. (S)-Hydroxydecanoyl-CoA <=> trans-Dec-2-enoyl-CoA + H2O (R04744, EC 4.2.1.17). Catalysed by enoyl-CoA hydratase: ECHS1; enoyl-CoA hydratase / 3-hydroxyacyl-CoA dehydrogenase / 3,2-trans-enoyl-CoA isomerase: EHHADH; enoyl-CoA hydratase / long-chain 3-hydroxyacyl-CoA dehydrogenase: HADHA.
15) (S)-Hydroxydecanoyl-CoA <=> 3-Oxodecanoyl-CoA. (S)-Hydroxydecanoyl-CoA + NAD+ <=> 3-Oxodecanoyl-CoA + NADH + H+ (R04743, EC 1.1.1.211, 1.1.1.35). Catalysed by 3-hydroxyacyl-CoA dehydrogenase: HADH; enoyl-CoA hydratase / 3-hydroxyacyl-CoA dehydrogenase / 3,2-trans-enoyl-CoA isomerase: EHHADH; enoyl-CoA hydratase / long-chain 3-hydroxyacyl-CoA dehydrogenase: HADHA.
16) 3-Oxodecanoyl-CoA <=> Octanoyl-CoA + Acetyl-CoA. Octanoyl-CoA + Acetyl-CoA <=> CoA + 3-Oxodecanoyl-CoA (R03778, EC 2.3.1.16). Catalysed by acetyl-CoA acyltransferase 2: ACAA2; acetyl-CoA acyltransferase: HADHB; acetyl-CoA acyltransferase 1: ACAA1.
17) Octanoyl-CoA => trans-Oct-2-enoyl-CoA. Octanoyl-CoA + FAD <=> trans-Oct-2-enoyl-CoA + FADH2 (R03777, EC 1.3.3.6, 1.3.8.7, 1.3.8.8). Catalysed by acyl-CoA oxidase: ACOX3, ACOX1; acyl-CoA dehydrogenase: ACADM; long-chain-acyl-CoA dehydrogenase: ACADL.
18) trans-Oct-2-enoyl-CoA <=> (S)-3-Hydroxyoctanoyl-CoA. (S)-3-Hydroxyoctanoyl-CoA <=> trans-Oct-2-enoyl-CoA + H2O (R04746, EC 4.2.1.17). Catalysed by enoyl-CoA hydratase: ECHS1; enoyl-CoA hydratase / 3-hydroxyacyl-CoA dehydrogenase / 3,2-trans-enoyl-CoA isomerase: EHHADH; enoyl-CoA hydratase / long-chain 3-hydroxyacyl-CoA dehydrogenase: HADHA.
19) (S)-3-Hydroxyoctanoyl-CoA <=> 3-Oxooctanoyl-CoA. (S)-3-Hydroxyoctanoyl-CoA + NAD+ <=> 3-Oxooctanoyl-CoA + NADH + H+ (R04745, EC 1.1.1.211, 1.1.1.35). Catalysed by 3-hydroxyacyl-CoA dehydrogenase: HADH; enoyl-CoA hydratase / 3-hydroxyacyl-CoA dehydrogenase / 3,2-trans-enoyl-CoA isomerase: EHHADH; enoyl-CoA hydratase / long-chain 3-hydroxyacyl-CoA dehydrogenase: HADHA.
20) 3-Oxooctanoyl-CoA <=> Hexanoyl-CoA + Acetyl-CoA. Hexanoyl-CoA + Acetyl-CoA <=> CoA + 3-Oxooctanoyl-CoA (R04747, EC 2.3.1.16). Catalysed by acetyl-CoA acyltransferase 2: ACAA2; acetyl-CoA acyltransferase: HADHB; acetyl-CoA acyltransferase 1: ACAA1.
21) Hexanoyl-CoA => trans-Hex-2-enoyl-CoA. Hexanoyl-CoA + FAD <=> trans-Hex-2-enoyl-CoA + FADH2 (R04751, EC 1.3.3.6, 1.3.8.1, 1.3.8.5, 1.3.8.7, 1.3.8.8). Catalysed by acyl-CoA oxidase: ACOX3, ACOX1; butyryl-CoA dehydrogenase: ACADS (103807704); acyl-CoA dehydrogenase: ACADM; long-chain-acyl-CoA dehydrogenase: ACADL; short-chain 2-methylacyl-CoA dehydrogenase: ACADSB (103807993).
22) trans-Hex-2-enoyl-CoA <=> (S)-Hydroxyhexanoyl-CoA. (S)-Hydroxyhexanoyl-CoA <=> trans-Hex-2-enoyl-CoA + H2O (R04749, EC 4.2.1.17). Catalysed by enoyl-CoA hydratase: ECHS1; enoyl-CoA hydratase / 3-hydroxyacyl-CoA dehydrogenase / 3,2-trans-enoyl-CoA isomerase: EHHADH; enoyl-CoA hydratase / long-chain 3-hydroxyacyl-CoA dehydrogenase: HADHA.
23) (S)-Hydroxyhexanoyl-CoA <=> 3-Oxohexanoyl-CoA. (S)-Hydroxyhexanoyl-CoA + NAD+ <=> 3-Oxohexanoyl-CoA + NADH + H+ (R04748, EC 1.1.1.211, 1.1.1.35). Catalysed by 3-hydroxyacyl-CoA dehydrogenase: HADH; enoyl-CoA hydratase / 3-hydroxyacyl-CoA dehydrogenase / 3,2-trans-enoyl-CoA isomerase: EHHADH; enoyl-CoA hydratase / long-chain 3-hydroxyacyl-CoA dehydrogenase: HADHA.
24) 3-Oxohexanoyl-CoA <=> Butanoyl-CoA + Acetyl-CoA. Acetyl-CoA + Butanoyl-CoA <=> CoA + 3-Oxohexanoyl-CoA (R01177, EC 2.3.1.16, 2.3.1.9). Catalysed by acetyl-CoA C-acetyltransferase: ACAT1 (103797196), ACAT2 (103808966); acetyl-CoA acyltransferase 2: ACAA2; acetyl-CoA acyltransferase: HADHB; acetyl-CoA acyltransferase 1: ACAA1.
25) Butanoyl-CoA => Crotonoyl-CoA. Butanoyl-CoA + FAD <=> FADH2 + Crotonoyl-CoA (R01175, EC 1.3.3.6, 1.3.8.1, 1.3.8.7). Catalysed by acyl-CoA oxidase: ACOX3, ACOX1; butyryl-CoA dehydrogenase: ACADS; acyl-CoA dehydrogenase: ACADM; short-chain 2-methylacyl-CoA dehydrogenase: ACADSB.
26) Crotonoyl-CoA <=> (S)-3-Hydroxybutanoyl-CoA. (S)-3-Hydroxybutanoyl-CoA <=> Crotonoyl-CoA + H2O (R03026, EC 4.2.1.17). Catalysed by enoyl-CoA hydratase: ECHS1; enoyl-CoA hydratase / 3-hydroxyacyl-CoA dehydrogenase / 3,2-trans-enoyl-CoA isomerase: EHHADH; enoyl-CoA hydratase / long-chain 3-hydroxyacyl-CoA dehydrogenase: HADHA.
27) (S)-3-Hydroxybutanoyl-CoA <=> Acetoacetyl-CoA. (S)-3-Hydroxybutanoyl-CoA + NAD+ <=> Acetoacetyl-CoA + NADH + H+ (R01975, EC 1.1.1.35). Catalysed by 3-hydroxyacyl-CoA dehydrogenase: HADH; enoyl-CoA hydratase / 3-hydroxyacyl-CoA dehydrogenase / 3,2-trans-enoyl-CoA isomerase: EHHADH.
28) Acetoacetyl-CoA <=> Acetyl-CoA. 2 Acetyl-CoA <=> CoA + Acetoacetyl-CoA (R00238, EC 2.3.1.16, 2.3.1.9). Catalysed by acetyl-CoA C-acetyltransferase: ACAT1, ACAT2; acetyl-CoA acyltransferase 2: ACAA2; acetyl-CoA acyltransferase: HADHB; acetyl-CoA acyltransferase 1: ACAA1.

Further reactions:
* Hexadecanoic acid <=> Palmitoyl-CoA. ATP + Hexadecanoic acid + CoA <=> AMP + Palmitoyl-CoA + Diphosphate (R01280, EC 6.2.1.3). Catalysed by long-chain-fatty-acid---CoA ligase: ACSL4 (103798025), ACSL6 (103802664), ACSL5 (103802903), ACSL3 (103803928), ACSL1 (103808297); long-chain-fatty-acid---CoA ligase: ACSBG1 (103807519), ACSBG2 (103808407).
* L-Palmitoylcarnitine => Palmitoyl-CoA. Palmitoyl-CoA + L-Carnitine <=> CoA + L-Palmitoylcarnitine (R01923, EC 2.3.1.21). Catalysed by carnitine O-palmitoyltransferase 1, liver isoform: CPT1A (103802955); carnitine O-palmitoyltransferase 2: CPT2 (103799595).
* cis,cis-3,6-Dodecadienoyl-CoA <=> trans,cis-Lauro-2,6-dienoyl-CoA (R04756, EC 5.3.3.8). Catalysed by enoyl-CoA hydratase / 3-hydroxyacyl-CoA dehydrogenase / 3,2-trans-enoyl-CoA isomerase: EHHADH; Delta3-Delta2-enoyl-CoA isomerase: ECI1 (103807411); Delta3-Delta2-enoyl-CoA isomerase: ECI2 (103797909).
* Primary alcohol <=> Aldehyde. Primary alcohol + NAD+ <=> Aldehyde + NADH + H+ (R00623, EC 1.1.1.1). Catalysed by S-(hydroxymethyl)glutathione dehydrogenase / alcohol dehydrogenase: ADH5 (103799233); alcohol dehydrogenase 1/7: 103811314.
* Aldehyde <=> Fatty acid. Aldehyde + NAD+ + H2O <=> Fatty acid + NADH + H+ (R00631, EC 1.2.1.3). Catalysed by aldehyde dehydrogenase (NAD+): ALDH2 (103809511), 103811617; aldehyde dehydrogenase family 9 member A1: ALDH9A1 (103806597); aldehyde dehydrogenase family 7 member A1: ALDH7A1 (103807113).
* Fatty acid => omega-Hydroxy fatty acid. Fatty acid + Oxygen + [Reduced NADPH---hemoprotein reductase] <=> omega-Hydroxy fatty acid + [Oxidized NADPH---hemoprotein reductase] + H2O (R01348, EC 1.14.14.80). Catalysed by long-chain fatty acid omega-monooxygenase: 103798446.

Modules complete in this genome:
* beta-Oxidation, acyl-CoA synthesis (M00086)
* beta-Oxidation (M00087)
